XMP biosynthesis via de novo pathway in Varanus komodoensis

Class: Purine metabolism. Proteins placed by automatic annotation (unreviewed entries).

Sub-pathway: XMP from IMP
Step 1 of 1: IMP dehydrogenase (EC 1.1.1.205). Genes: IMPDH (A0A8D2LK11)
  IMP + NAD(+) + H2O = XMP + NADH + H(+) [RHEA:11708]
